MapMan bin: Protein biosynthesis > organelle machinery > mitochondrial ribosome > small ribosomal subunit proteome > component mtRPS2
Species: Citrus clementina
Database: MapMan bin assignment (PLAZA 5.0)
Identifier: 17.7.1.2.1
Parent bin: Protein biosynthesis > organelle machinery > mitochondrial ribosome > small ribosomal subunit proteome

Genes assigned to this bin (1):
- LOC18050221 (UTP--glucose-1-phosphate uridylyltransferase)
